RAPGEF6: predicted functional interactions
Reactome functional interaction network. Organism: Homo sapiens.

RAPGEF6 has a predicted functional interaction (classifier score) with HRAS (0.93), HSPA1A (0.89), HSPA8 (0.89), KRAS (0.93), MRAS (0.92), NRAS (0.93), RAF1 (0.91), RAP1A (0.95), RAP2A (0.95), RAPGEF2 (0.92), WWP1 (0.89), YWHAE (0.89).